Organism: Actinopolyspora erythraea YIM 90600, genome GCF_002263515.1 (Actinomycetota); 5 of 8 orthologous groups of one pathway present.

- CysN, Sulfate adenylyltransferase large subunit (COG2895; EC 2.7.7.4): CDG81_RS06145 (WP_216628675.1, 451 aa)
  sulfate + ATP + H(+) = adenosine 5'-phosphosulfate + diphosphate
- CysC, Adenylylsulfate kinase (COG0529; EC 2.7.1.25): CDG81_RS09360 (WP_043571677.1, 190 aa)
  adenosine 5'-phosphosulfate + ATP = 3'-phosphoadenylyl sulfate + ADP + H(+)
- CysH, Phosphoadenylyl sulfate (PAPS) reductase (COG0175; EC 1.8.4.8): CDG81_RS06150 (WP_084134297.1, 320 aa), CDG81_RS06155 (WP_043577332.1, 241 aa)
  [thioredoxin]-disulfide + sulfite + adenosine 3',5'-bisphosphate + 2 H(+) = [thioredoxin]-dithiol + 3'-phosphoadenylyl sulfate
- CysI, Sulfite reductase beta subunit (hemoprotein) (COG0155; EC 1.8.1.2): CDG81_RS06165 (WP_043577336.1, 570 aa), CDG81_RS07520 (WP_043572121.1, 463 aa)
  hydrogen sulfide + 3 NADP(+) + 3 H2O = sulfite + 3 NADPH + 4 H(+)
- CysK, Cysteine synthase (COG0031; EC 2.5.1.47): CDG81_RS05040 (WP_043576964.1, 373 aa), CDG81_RS08045 (WP_084133961.1, 317 aa), CDG81_RS12605 (WP_223208036.1, 321 aa), CDG81_RS16665 (WP_043578339.1, 316 aa), CDG81_RS18285 (WP_052427869.1, 337 aa), CDG81_RS18500 (WP_043570854.1, 455 aa)
  O-acetyl-L-serine + hydrogen sulfide = L-cysteine + acetate
Not found in this genome: MET3 (COG2046), CysJ (COG0369), CysE (COG1045)

Pathway or system: Cysteine biosynthesis.
